Carbohydrate metabolism > fermentation > lactic acid fermentation > L-lactate dehydrogenase
Punica granatum, MapMan bin assignment (PLAZA 5.0)

Identifier: 3.11.2.1
Parent bin: Carbohydrate metabolism > fermentation > lactic acid fermentation

Genes assigned to this bin (2):
- PGR031G3899
- PGR042G0879
